# Photosynthesis > photophosphorylation > ATP synthase complex > assembly > assembly factor (BFA3)

Organism: Brassica napus
Source: MapMan bin assignment (PLAZA 5.0)

Genes assigned to this bin (5):
- A09p58290
- C01p09750
- C02p54250
- C03p56740
- C08p41580

Identifier: 1.1.9.3.3
Parent bin: Photosynthesis > photophosphorylation > ATP synthase complex > assembly
